A KEGG organism pathway
Organism: Fibrobacter succinogenes (Prokaryotes > Bacteria > Fibrobacterota > Fibrobacter)
The steps and any description are KEGG's general ones. This genome's genes are matched to them by orthology.

Reactions
  4-Hydroxy-2-oxopentanoate => Acetaldehyde. Acetaldehyde + Pyruvate <=> 4-Hydroxy-2-oxopentanoate (R00750, EC 4.1.3.39). Catalysed by 4-hydroxy 2-oxovalerate aldolase: FSU_2557.
  Phenylacetic acid => Phenylacetyl-CoA. ATP + Phenylacetic acid + CoA <=> AMP + Diphosphate + Phenylacetyl-CoA (R02539, EC 6.2.1.30). Catalysed by phenylacetate-CoA ligase: FSU_2653.
  Phenylpyruvate <=> L-Phenylalanine. L-Phenylalanine + 2-Oxoglutarate <=> Phenylpyruvate + L-Glutamate (R00694, EC 2.6.1.1, 2.6.1.9). Catalysed by aspartate aminotransferase: FSU_0518; histidinol-phosphate aminotransferase: hisC_1 (FSU_2826), hisC_2 (FSU_3134).

Compounds on the reference map, across all species
Pyruvate; Acetyl-CoA; Succinate; L-Phenylalanine; L-Tyrosine; Acetaldehyde; Succinyl-CoA; Fumarate; Phenylpyruvate; trans-Cinnamate; Benzoyl-CoA; Phenylacetyl-CoA; 2-Hydroxy-2,4-pentadienoate; Phenylacetaldehyde; 4-Hydroxyphenylacetate; 3-(2-Hydroxyphenyl)propanoate; trans-2-Hydroxycinnamate; alpha-Oxo-benzeneacetic acid; 3-Oxoadipyl-CoA; D-Phenylalanine; 2-Phenylacetamide; 2-Hydroxy-3-phenylpropenoate; N-Acetyl-L-phenylalanine; 4-Hydroxy-2-oxopentanoate; 3-(2,3-Dihydroxyphenyl)propanoate; Phenylacetylglutamine; 2-Hydroxy-6-oxonona-2,4-diene-1,9-dioate; Phenethylamine; 3-Hydroxyphenylacetate; Phenylacetylglycine; Phenyllactate; Phenylpropanoate; 2-Hydroxyphenylacetate; Phenylethyl alcohol; 2,6-Dihydroxyphenylacetate; Phenylacetic acid; 3-(3-Hydroxyphenyl)propanoic acid; cis-3-(Carboxy-ethyl)-3,5-cyclo-hexadiene-1,2-diol; trans-3-Hydroxycinnamate; cis-3-(3-Carboxyethenyl)-3,5-cyclohexadiene-1,2-diol; trans-2,3-Dihydroxycinnamate; 2-Hydroxy-6-ketononatrienedioate; 5-Carboxy-2-pentenoyl-CoA; (3S)-3-Hydroxyadipyl-CoA; Phenylglyoxylyl-CoA; 3-Oxo-5,6-dehydrosuberyl-CoA; 3-Oxo-5,6-dehydrosuberyl-CoA semialdehyde; 2-Oxepin-2(3H)-ylideneacetyl-CoA; 2-(1,2-Epoxy-1,2-dihydrophenyl)acetyl-CoA; Polyporic acid

The pathway described above: Phenylalanine metabolism - Fibrobacter succinogenes
KEGG pathway fsc00360
Class: Metabolism > Amino acid metabolism

Related pathways
  Glycolysis / Gluconeogenesis; Citrate cycle (TCA cycle); Tyrosine metabolism; Benzoate degradation; Phenylalanine, tyrosine and tryptophan biosynthesis
